Spermine biosynthesis

Organism: Nelumbo nucifera
Source: Plant Reactome R-NNU-1119317; GO: spermine biosynthetic process (GO:0006597)

Inferred computationally, by protein orthology, from the curated rice pathway; names of forms and residue numbers follow that pathway's proteins.

Part of: Amine and polyamine biosynthesis

Steps in order:

Step 1. Adenosylmethionine decarboxylase
Inputs: AdoMet
Outputs: CO2 + dc-AdoMet
Compartment: cytosol
Catalyst: Homologues of adenosinemethionine decarboxylase (LOC_Os04g42090), adenosylmethionine decarboxylase activity (EC 4.1.1.50)
Where:
  AdoMet = S-adenosyl-L-methionine zwitterion
  dc-AdoMet = S-adenosylmethioninaminium
  Homologues of adenosinemethionine decarboxylase (LOC_Os04g42090) = any of NNU_07538-RA, NNU_20763-RA, NNU_04350-RA, NNU_25794-RA
Followed by: step 2
Leads on, in another pathway, to: Spermidine synthase (in Spermidine biosynthesis)

Step 2. Spermine synthase
Inputs: dc-AdoMet + SPM
Outputs: 5'-methylthioadenosine + SPN
Compartment: cytosol
Catalyst: Homologues of spermidine synthase (LOC_OS06G33710.1), spermine synthase activity (EC 2.5.1.22)
Where:
  SPM = spermidine(3+)
  5'-methylthioadenosine = 5'-S-methyl-5'-thioadenosine
  SPN = spermine(4+)
  Homologues of spermidine synthase (LOC_OS06G33710.1) = any of NNU_02403-RA, NNU_24963-RA

Genes (6): NNU_02403-RA, NNU_04350-RA, NNU_07538-RA, NNU_20763-RA, NNU_24963-RA, NNU_25794-RA